AGORA2 Leclercia adecarboxylata ATCC 23216 NBRC 102595: Respiration
Organism: Leclercia adecarboxylata ATCC 23216 NBRC 102595
24 reactions and 13 genes.
Reactions are grouped by the subsystem they have in other AGORA2 strains.

reaction | equation | compartment | EC | gene rule | PMID
ATP synthase (four protons for one ATP), periplasmatic | ADP [cytoplasm] + 4 H+ [periplasm] + phosphate [cytoplasm] -> ATP [cytoplasm] + H2O [cytoplasm] + 3 H+ [cytoplasm] | several | - | - | -
cytochrome oxidase bd (ubiquinol-8: 2 protons), periplasmatic | 2 H+ [cytoplasm] + 0.5 O2 [cytoplasm] + Ubiquinol-8 [cytoplasm] -> H2O [cytoplasm] + 2 H+ [periplasm] + Ubiquinone-8 [cytoplasm] | several | - | - | -
formate dehydrogenase (quinone-8: 2 protons), periplasmatic | Formate [cytoplasm] + 3 H+ [cytoplasm] + Ubiquinone-8 [cytoplasm] -> CO2 [cytoplasm] + 2 H+ [periplasm] + Ubiquinol-8 [cytoplasm] | several | - | - | -
FMNH2-dependent monooxygenase | Reduced FMN + Isethionic acid + O2 -> FMN + glycolaldehyde + H2O + H+ + Sulfite | cytoplasm | 1.14.14.5 | GLAD_RS03795 | -
FMNH2-dependent monooxygenase (methanesulfonate) | Reduced FMN + methanesulfonate + O2 -> formaldehyde + FMN + H2O + H+ + Sulfite | cytoplasm | 1.14.14.34, 1.14.14.5, 1.14.14. | GLAD_RS03795 | -
FMNH2-dependent monooxygenase (ethanesulfonate) | ethanesulfonate + Reduced FMN + O2 -> Acetaldehyde + FMN + H2O + H+ + Sulfite | cytoplasm | - | GLAD_RS03795 | -
FMNH2-dependent monooxygenase (butanesulfonate) | butanesulfonate + Reduced FMN + O2 -> Butanal + FMN + H2O + H+ + Sulfite | cytoplasm | 1.14.14.5 | GLAD_RS03795 | -
FMN-dependent monooxygenase (hexanesulfonate) | Reduced FMN + hexanesulfonate + O2 -> FMN + H2O + H+ + hexanal + Sulfite | cytoplasm | - | GLAD_RS03795 | -
FMNH2-dependent monooxygenase (sulfoacetate) | Reduced FMN + O2 + sulfoacetate -> FMN + glyoxylate + H2O + H+ + Sulfite | cytoplasm | - | GLAD_RS03795 | -
frdo | Reduced ferredoxin + NADP+ -> Oxidized ferredoxin + H+ + NADPH | cytoplasm | 1.18.1.2 | GLAD_RS11390 | -
hydrogenase (ubiquinone-8: 2 protons), periplasmatic | Hydrogen [cytoplasm] + 2 H+ [cytoplasm] + Ubiquinone-8 [cytoplasm] -> 2 H+ [periplasm] + Ubiquinol-8 [cytoplasm] | several | - | - | -
NADH dehydrogenase (ubiquinone-8 ) | H+ + NADH + Ubiquinone-8 -> NAD+ + Ubiquinol-8 | cytoplasm | 1.6.5.3 | GLAD_RS00510 | -
NADH dehydrogenase (ubiquinone-8 & 3.5 protons), periplasmatic | 4.5 H+ [cytoplasm] + NADH [cytoplasm] + Ubiquinone-8 [cytoplasm] -> 3.5 H+ [periplasm] + NAD+ [cytoplasm] + Ubiquinol-8 [cytoplasm] | several | - | - | -
Nitrate reductase (Ubiquinol-8), periplasmatic | 2 H+ [cytoplasm] + Nitrate [cytoplasm] + Ubiquinol-8 [cytoplasm] -> H2O [cytoplasm] + 2 H+ [periplasm] + Nitrite [cytoplasm] + Ubiquinone-8 [cytoplasm] | several | - | - | -
nitrite Reductase (NADH) | 5 H+ + 3 NADH + Nitrite -> 2 H2O + 3 NAD+ + Ammonium | cytoplasm | 1.7.1.15 | GLAD_RS12640 and GLAD_RS20965 and (GLAD_RS0122610 or GLAD_RS12645) | -
Nitrite reductase (NADP) | 5 H+ + 3 NADPH + Nitrite -> 2 H2O + 3 NADP+ + Ammonium | cytoplasm | 1.7.1.4 | GLAD_RS0122610 or GLAD_RS12645 or GLAD_RS12640 | -
cytochrome oxidase bd (menaquinol-8: 2 protons), periplasmatic | 2 H+ [cytoplasm] + Menaquinol 8 [cytoplasm] + 0.5 O2 [cytoplasm] -> H2O [cytoplasm] + 2 H+ [periplasm] + Menaquinone 8 [cytoplasm] | several | - | - | -
NADH dehydrogenase (menaquinone-8 & 0 protons) | H+ + Menaquinone 8 + NADH -> Menaquinol 8 + NAD+ | cytoplasm | 1.6.5.3 | GLAD_RS00510 | -
Dimethyl sulfoxide reductase (Menaquinol 8) | Dimethyl sulfoxide + Menaquinol 8 -> Dimethyl sulfide + H2O + Menaquinone 8 | cytoplasm | 1.8.5.3 | (GLAD_RS03980 or GLAD_RS02010) and (GLAD_RS02005 or GLAD_RS00095) and (GLAD_RS02000 or GLAD_RS03970) | -
Nitrate reductase (Menaquinol-8), periplasmatic | 2 H+ [cytoplasm] + Menaquinol 8 [cytoplasm] + Nitrate [cytoplasm] -> H2O [cytoplasm] + 2 H+ [periplasm] + Menaquinone 8 [cytoplasm] + Nitrite [cytoplasm] | several | - | - | -
Trimethylamine N-oxide reductase (menaquinol 8) | H+ + Menaquinol 8 + Trimethylamine N-oxide -> H2O + Menaquinone 8 + trimethylamine | cytoplasm | 1.6.6.9 | (GLAD_RS02000 or GLAD_RS03970) and (GLAD_RS02010 or GLAD_RS03980) and (GLAD_RS02005 or GLAD_RS00095) | -
Dimethyl sulfoxide reductase (Demethylmenaquinol 8) | 2-Demethylmenaquinol 8 + Dimethyl sulfoxide -> 2-Demethylmenaquinone 8 + Dimethyl sulfide + H2O | cytoplasm | 1.8.5.3 | (GLAD_RS02010 or GLAD_RS03980) and (GLAD_RS00095 or GLAD_RS02005) and (GLAD_RS03970 or GLAD_RS02000) | -
NADH dehydrogenase (demethylmenaquinone-8 & 0 protons) | 2-Demethylmenaquinone 8 + H+ + NADH -> 2-Demethylmenaquinol 8 + NAD+ | cytoplasm | 1.6.5.3 | GLAD_RS00510 | -
Trimethylamine N-oxide reductase (demethylmenaquinol 8) | 2-Demethylmenaquinol 8 + H+ + Trimethylamine N-oxide -> 2-Demethylmenaquinone 8 + H2O + trimethylamine | cytoplasm | 1.6.6.9 | (GLAD_RS02000 or GLAD_RS03970) and (GLAD_RS02010 or GLAD_RS03980) and (GLAD_RS00095 or GLAD_RS02005) | -

Genes: GLAD_RS03980, GLAD_RS02010, GLAD_RS02005, GLAD_RS00095, GLAD_RS02000, GLAD_RS03970, GLAD_RS03795, GLAD_RS11390, GLAD_RS00510, GLAD_RS12640, GLAD_RS20965, GLAD_RS0122610, GLAD_RS12645